Organism: Sphingomonas aurantiaca. Proteins placed by automatic annotation (unreviewed entries).

Sub-pathway: FAD from FMN
Step 1 of 1: FAD synthase (EC 2.7.7.2); riboflavin kinase (EC 2.7.1.26). Genes: C8J26_0914 (A0A2T5GTJ2)
  FMN + ATP + H(+) = FAD + diphosphate [RHEA:17237]
  riboflavin + ATP = FMN + ADP + H(+) [RHEA:14357]

Pathway: FAD biosynthesis (cofactor biosynthesis) in Sphingomonas aurantiaca.
